A KEGG organism pathway
Organism: Kangiella aquimarina (Prokaryotes > Bacteria > other Gammaproteobacteria > Kangiella)
Projected from a reference pathway through KEGG orthologs, so not all of it need apply to this organism.
Only part of this genome's gene assignments is listed here.

Genes:
  folA (SR900_02725): type 3 dihydrofolate reductase [K00287; EC 1.5.1.3]
  metH (SR900_09475): methionine synthase [K00548; EC 2.1.1.13]
  thyA (SR900_02720): thymidylate synthase [K00560; EC 2.1.1.45]
  glyA (SR900_12245): serine hydroxymethyltransferase [K00600; EC 2.1.2.1]
  SR900_02590: 5-formyltetrahydrofolate cyclo-ligase [K01934; EC 6.3.3.2]

This pathway is Folate transport and metabolism - Kangiella aquimarina.
KEGG pathway kam04981
Class: Organismal Systems > Digestive system
